# Pinx1
Organism: Rattus norvegicus (translated from human by orthology)
Identifier: A4L691
Protein name: PIN2/TERF1-interacting telomerase inhibitor 1

Regulation collected from pathway and interaction resources:
- Phosphorylation at Ser110 by Plk1 [SIGNOR; PMID 20573420]
- Phosphorylation at Ser117 by Plk1 [SIGNOR; PMID 20573420]
- Phosphorylation at Thr141 by Plk1 [SIGNOR; PMID 20573420]